Organism: Coffea canephora
Source: MapMan bin assignment (PLAZA 5.0)

Genes assigned to this bin (1):
- Cc04_g08280

MapMan bin: Protein translocation > plasmodesmata intercellular trafficking > regulatory protein (MPB2C)
Identifier: 23.6.2
Parent bin: Protein translocation > plasmodesmata intercellular trafficking
